Organism: Acer truncatum
Source: MapMan bin assignment (PLAZA 5.0)

GTP-cyclohydrolase (2):
Atru.chr1.3019, Atru.chr6.1444

Dihydroneopterin aldolase (1):
Atru.chr8.1305

MapMan bin: Coenzyme metabolism > tetrahydrofolate metabolism > pterin biosynthesis
Identifier: 7.5.2
Parent bin: Coenzyme metabolism > tetrahydrofolate metabolism
Child terms with annotated genes: Coenzyme metabolism > tetrahydrofolate metabolism > pterin biosynthesis > GTP-cyclohydrolase (GCH1) (2); Coenzyme metabolism > tetrahydrofolate metabolism > pterin biosynthesis > dihydroneopterin aldolase (1)
